Organism: Durio zibethinus
Source: MapMan bin assignment (PLAZA 5.0)

Genes assigned to this bin (1):
- Duzib132G1078

MapMan bin: Protein homeostasis > ubiquitin-proteasome system > ubiquitin-fold protein conjugation > Cullin-based ubiquitylation complexes > SKP1-CUL1-FBX (SCF) E3 ubiquitin ligase complexes > F-BOX substrate adaptor activities > substrate adaptor (UFO)
Identifier: 19.2.2.8.1.4.1
Parent bin: Protein homeostasis > ubiquitin-proteasome system > ubiquitin-fold protein conjugation > Cullin-based ubiquitylation complexes > SKP1-CUL1-FBX (SCF) E3 ubiquitin ligase complexes > F-BOX substrate adaptor activities
